A KEGG organism pathway
Organism: Allorhizobium ampelinum (Prokaryotes > Bacteria > Alphaproteobacteria > Allorhizobium)
Genes are placed on KEGG's reference pathway by orthology. The organism may not use every step.

## Reaction sequence 1
1. Tetrahydrofolate <=> 5,10-Methylenetetrahydrofolate. 5,10-Methylenetetrahydrofolate + Glycine + H2O <=> Tetrahydrofolate + L-Serine (R00945, EC 2.1.2.1). Catalysed by glycine hydroxymethyltransferase: glyA (Avi_1610), Avi_3366.
2. 5,10-Methylenetetrahydrofolate <=> 5,10-Methenyltetrahydrofolate. 5,10-Methylenetetrahydrofolate + NADP+ <=> 5,10-Methenyltetrahydrofolate + NADPH (R01220, EC 1.5.1.5). Catalysed by methylenetetrahydrofolate dehydrogenase (NADP+) / methenyltetrahydrofolate cyclohydrolase: folD (Avi_0782).
3. 5,10-Methenyltetrahydrofolate <=> 10-Formyltetrahydrofolate. 5,10-Methenyltetrahydrofolate + H2O <=> 10-Formyltetrahydrofolate + H+ (R01655, EC 3.5.4.9). Catalysed by methylenetetrahydrofolate dehydrogenase (NADP+) / methenyltetrahydrofolate cyclohydrolase: folD.
4. 10-Formyltetrahydrofolate <=> Tetrahydrofolate. Tetrahydrofolate + Formate + ATP <=> ADP + Orthophosphate + 10-Formyltetrahydrofolate (R00943, EC 6.3.4.3). Catalysed by formate--tetrahydrofolate ligase: Avi_3272.

## Further reactions
5-Methyltetrahydrofolate <=> Tetrahydrofolate. 5-Methyltetrahydrofolate + L-Homocysteine <=> Tetrahydrofolate + L-Methionine (R00946, EC 2.1.1.13). Catalysed by 5-methyltetrahydrofolate--homocysteine methyltransferase: metH (Avi_2966).
Tetrahydrofolate <=> 5,10-Methylenetetrahydrofolate. [Protein]-S8-aminomethyldihydrolipoyllysine + Tetrahydrofolate <=> Dihydrolipoylprotein + 5,10-Methylenetetrahydrofolate + Ammonia (R04125, EC 2.1.2.10). Catalysed by glycine cleavage system T protein (aminomethyltransferase): gcvT (Avi_2254).
5,10-Methylenetetrahydrofolate <=> Dihydrofolate. dUMP + 5,10-Methylenetetrahydrofolate <=> Dihydrofolate + dTMP (R02101, EC 2.1.1.45). Catalysed by thymidylate synthase: thyA (Avi_2822).
Dihydrofolate <=> Tetrahydrofolate. Tetrahydrofolate + NAD+ <=> Dihydrofolate + NADH + H+ (R00936, EC 1.5.1.3). Catalysed by dihydrofolate reductase: folA (Avi_2819).
Dihydrofolate <=> Tetrahydrofolate. Tetrahydrofolate + NADP+ <=> Dihydrofolate + NADPH + H+ (R00939, EC 1.5.1.3). Catalysed by dihydrofolate reductase: folA.
5,10-Methylenetetrahydrofolate => 5-Methyltetrahydrofolate. 5-Methyltetrahydrofolate + NAD+ <=> 5,10-Methylenetetrahydrofolate + NADH + H+ (R07168, EC 1.5.1.54). Catalysed by methylenetetrahydrofolate reductase (NADH): metF (Avi_2925), metF (Avi_5841).
5,10-Methenyltetrahydrofolate => Folinic acid. Folinic acid <=> 5,10-Methenyltetrahydrofolate + H2O (R02300, EC 2.1.2.10). Catalysed by glycine cleavage system T protein (aminomethyltransferase): gcvT.
Folinic acid => 5,10-Methenyltetrahydrofolate. ATP + Folinic acid + H+ <=> ADP + Orthophosphate + 5,10-Methenyltetrahydrofolate (R02301, EC 6.3.3.2). Catalysed by 5-formyltetrahydrofolate cyclo-ligase: Avi_3649.
5,10-Methenyltetrahydrofolate => Tetrahydrofolate. 5'-Phosphoribosylglycinamide + 5,10-Methenyltetrahydrofolate + H2O <=> 5'-Phosphoribosyl-N-formylglycinamide + Tetrahydrofolate (R04326, EC 2.1.2.2). Catalysed by phosphoribosylglycinamide formyltransferase 1: purN (Avi_1574).
10-Formyltetrahydrofolate => Tetrahydrofolate. 10-Formyltetrahydrofolate + H2O <=> Formate + Tetrahydrofolate (R00944, EC 3.5.1.10). Catalysed by formyltetrahydrofolate deformylase: purU (Avi_6011).
10-Formyltetrahydrofolate => Tetrahydrofolate. L-Methionyl-tRNA + 10-Formyltetrahydrofolate <=> Tetrahydrofolate + N-Formylmethionyl-tRNA (R03940, EC 2.1.2.9). Catalysed by methionyl-tRNA formyltransferase: fmt (Avi_0541).
10-Formyltetrahydrofolate <=> Tetrahydrofolate. 10-Formyltetrahydrofolate + 5'-Phosphoribosylglycinamide <=> Tetrahydrofolate + 5'-Phosphoribosyl-N-formylglycinamide (R04325, EC 2.1.2.2). Catalysed by phosphoribosylglycinamide formyltransferase 1: purN.
10-Formyltetrahydrofolate <=> Tetrahydrofolate. 10-Formyltetrahydrofolate + 1-(5'-Phosphoribosyl)-5-amino-4-imidazolecarboxamide <=> Tetrahydrofolate + 1-(5'-Phosphoribosyl)-5-formamido-4-imidazolecarboxamide (R04560, EC 2.1.2.3). Catalysed by phosphoribosylaminoimidazolecarboxamide formyltransferase / IMP cyclohydrolase: purH (Avi_4292).
Folate => Tetrahydrofolate. Tetrahydrofolate + 2 NAD+ <=> Folate + 2 NADH + 2 H+ (R00937, EC 1.5.1.3). Catalysed by dihydrofolate reductase: folA.
Folate => Tetrahydrofolate. Tetrahydrofolate + 2 NADP+ <=> Folate + 2 NADPH + 2 H+ (R00940, EC 1.5.1.3). Catalysed by dihydrofolate reductase: folA.
Folate <=> Dihydrofolate. Dihydrofolate + NAD+ <=> Folate + NADH + H+ (R02235, EC 1.5.1.3). Catalysed by dihydrofolate reductase: folA.
Folate <=> Dihydrofolate. Dihydrofolate + NADP+ <=> Folate + NADPH + H+ (R02236, EC 1.5.1.3). Catalysed by dihydrofolate reductase: folA.

The pathway described above: One carbon pool by folate - Allorhizobium ampelinum
KEGG pathway avi00670
Class: Metabolism > Metabolism of cofactors and vitamins

## Modules complete in this genome
Tetrahydrofolate biosynthesis, GTP => THF (M00126)
C1-unit interconversion, prokaryotes (M00140)
Betaine biosynthesis, choline => betaine (M00555)
Glycine cleavage system (M00621)
